One subsystem of EMBL GEMs Pseudomonas taeanensis MS 3, a genome-scale metabolic model of Pseudomonas taeanensis MS 3: 4 reactions and 1 gene.
The model file names no subsystems; reactions are grouped by the subsystem or pathway that their identifiers have in BiGG, VMH, KEGG or MetaCyc, so a group may be only a fragment of its pathway.

1. D-glucarate transport via proton symport, reversible
   D-Glucarate [extracellular space] + H+ [extracellular space] <=> D-Glucarate [cytosol] + H+ [cytosol]

2. 3-hydroxycinnamic acid transport via proton symport, reversible
   3-hydroxycinnamic acid [extracellular space] + H+ [extracellular space] <=> 3-hydroxycinnamic acid [cytosol] + H+ [cytosol]

3. 3-(3-hydroxyphenyl)propionate transport via proton symport, reversible
   3-(3-hydroxy-phenyl)propionate [extracellular space] + H+ [extracellular space] <=> 3-(3-hydroxy-phenyl)propionate [cytosol] + H+ [cytosol]

4. 3-phenylpropionate transport via proton symport, reversible
   H+ [extracellular space] + Phenylpropanoate [extracellular space] <=> H+ [cytosol] + Phenylpropanoate [cytosol]
   Genes: WP_025167511.1

Subsystem: Putative Transporters